Fructose and mannose metabolism - Frondihabitans sp. PAMC 28766
KEGG pathway frp00051
Organism: Frondihabitans sp. PAMC 28766 (Prokaryotes > Bacteria > Actinomycetota > Frondihabitans)
Derived from the reference map by orthology, which does not show that the pathway is active here.
Class: Metabolism > Carbohydrate metabolism

[GDP-Man biosynthesis, Fru-6P => GDP-Man (module M01000, complete in this genome)]
Step 1: D-Fructose 6-phosphate <=> D-Mannose 6-phosphate. D-Mannose 6-phosphate <=> D-Fructose 6-phosphate (R00772, EC 5.3.1.8). Catalysed by mannose-6-phosphate isomerase: AX769_16800, AX769_18005.
Step 2: D-Mannose 6-phosphate <=> D-Mannose 1-phosphate (R01818, EC 5.4.2.8). Catalysed by phosphomannomutase: AX769_18275, manB (AX769_17965).
Step 3: D-Mannose 1-phosphate => GDP-mannose. GTP + D-Mannose 1-phosphate <=> Diphosphate + GDP-mannose (R00885, EC 2.7.7.13). Catalysed by mannose-1-phosphate guanylyltransferase: AX769_18325.

[GDP-L-Fuc biosynthesis, GDP-Man => GDP-L-Fuc (module M01016, complete in this genome)]
Step 1: GDP-mannose => GDP-4-dehydro-6-deoxy-D-mannose. GDP-mannose <=> GDP-4-dehydro-6-deoxy-D-mannose + H2O (R00888, EC 4.2.1.47). Catalysed by GDPmannose 4,6-dehydratase: AX769_10335.
Step 2: GDP-4-dehydro-6-deoxy-D-mannose => GDP-L-fucose. GDP-L-fucose + NADP+ <=> GDP-4-dehydro-6-deoxy-D-mannose + NADPH + H+ (R05692, EC 1.1.1.271). Catalysed by GDP-L-fucose synthase: AX769_10340.

[Further reactions]
D-Fructose => D-Fructose 6-phosphate. ATP + D-Fructose <=> ADP + D-Fructose 6-phosphate (R00760, EC 2.7.1.4). Catalysed by fructokinase: AX769_00160.
D-Fructose 6-phosphate => D-Fructose 1,6-bisphosphate. ATP + D-Fructose 6-phosphate <=> ADP + D-Fructose 1,6-bisphosphate (R00756, EC 2.7.1.11). Catalysed by ATP-dependent phosphofructokinase / diphosphate-dependent phosphofructokinase: AX769_04690.
D-Fructose 1,6-bisphosphate => D-Fructose 6-phosphate. D-Fructose 1,6-bisphosphate + H2O <=> D-Fructose 6-phosphate + Orthophosphate (R00762, EC 3.1.3.11). Catalysed by fructose-1,6-bisphosphatase II: glpX (AX769_07320), glpX (AX769_08840).
D-Fructose 6-phosphate <=> D-Fructose 1,6-bisphosphate. Diphosphate + D-Fructose 6-phosphate <=> Orthophosphate + D-Fructose 1,6-bisphosphate (R00764, EC 2.7.1.90). Catalysed by ATP-dependent phosphofructokinase / diphosphate-dependent phosphofructokinase: AX769_04690.
D-Fructose 1,6-bisphosphate <=> D-Glyceraldehyde 3-phosphate. D-Fructose 1,6-bisphosphate <=> Glycerone phosphate + D-Glyceraldehyde 3-phosphate (R01068, EC 4.1.2.13). Catalysed by fructose-bisphosphate aldolase, class II: AX769_12495, AX769_08825, AX769_17610.
D-Glyceraldehyde 3-phosphate <=> Glycerone phosphate (R01015, EC 5.3.1.1). Catalysed by triosephosphate isomerase (TIM): AX769_07125.
D-Fructose 1-phosphate <=> Glycerone phosphate + D-Glyceraldehyde (R02568, EC 4.1.2.13). Catalysed by fructose-bisphosphate aldolase, class II: AX769_12495, AX769_08825, AX769_17610.
D-Fructose 1-phosphate => D-Fructose 1,6-bisphosphate. ATP + D-Fructose 1-phosphate <=> ADP + D-Fructose 1,6-bisphosphate (R13203, EC 2.7.1.56). Catalysed by 1-phosphofructokinase: AX769_20120.
D-Fructose => D-Fructose 1-phosphate. Protein N(pi)-phospho-L-histidine + D-Fructose <=> Protein histidine + D-Fructose 1-phosphate (R03232, EC 2.7.1.202). Catalysed by fructose PTS system EIIBC or EIIC component: AX769_20125.
1,4-beta-D-Mannan => D-Mannose. 1,4-beta-D-Mannan + (n-1) H2O <=> n D-Mannose (R01332, EC 3.2.1.78). Catalysed by mannan endo-1,4-beta-mannosidase: AX769_13455.
L-Rhamnose <=> L-Rhamnulose (R02437, EC 5.3.1.14). Catalysed by L-rhamnose isomerase / sugar isomerase: AX769_00035, AX769_22320.
L-Rhamnulose => L-Rhamnulose 1-phosphate. ATP + L-Rhamnulose <=> ADP + L-Rhamnulose 1-phosphate (R03014, EC 2.7.1.5). Catalysed by rhamnulokinase: AX769_00025, AX769_22310.
2,4-Diketo-3-deoxy-L-fuconate => (S)-Lactate. 2,4-Diketo-3-deoxy-L-fuconate + H2O <=> (S)-Lactate + Pyruvate (R10691, EC 3.7.1.26). Catalysed by 2,4-didehydro-3-deoxy-L-rhamnonate hydrolase: AX769_17400.
alpha-D-Glucose <=> D-Fructose (R00878, EC 5.3.1.5). Catalysed by xylose isomerase: AX769_02125.
D-Sorbitol => alpha-D-Glucose. D-Sorbitol + Oxygen <=> alpha-D-Glucose + Hydrogen peroxide (R11620, EC 1.1.3.41). Catalysed by alditol oxidase: AX769_01755, AX769_13540.
D-Allose 6-phosphate <=> D-Allulose 6-phosphate (R09030, EC 5.3.1.6). Catalysed by ribose 5-phosphate isomerase B: AX769_09845, AX769_17345.
L-Fucose => L-Fucono-1,5-lactone. L-Fucose + NAD+ <=> L-Fucono-1,5-lactone + NADH + H+ (R08926, EC 1.1.1.122). Catalysed by D-threo-aldose 1-dehydrogenase: AX769_17045, AX769_17450, AX769_20735.
L-Fucono-1,5-lactone => L-Fuconate. L-Fucono-1,5-lactone + H2O <=> L-Fuconate (R10689, EC 3.1.1.120). Catalysed by L-fucono-1,5-lactonase: AX769_17460.
Mannitol <=> D-Fructose. Mannitol + NAD+ <=> D-Fructose + NADH + H+ (R00868, EC 1.1.1.67). Catalysed by mannitol 2-dehydrogenase: AX769_08470.
Mannitol => D-Mannitol 1-phosphate. Protein N(pi)-phospho-L-histidine + Mannitol <=> Protein histidine + D-Mannitol 1-phosphate (R02704, EC 2.7.1.197). Catalysed by mannitol PTS system EIIA component: AX769_18375; mannitol PTS system EIICBA or EIICB component: AX769_18380.

[Modules complete in this genome]
GDP-L-Fuc biosynthesis, GDP-Man => GDP-L-Fuc (M01016)
GDP-Man biosynthesis, Fru-6P => GDP-Man (M01000)
